One subsystem of EMBL GEMs Halocynthiibacter namhaensis RA2 3, a genome-scale metabolic model of Halocynthiibacter namhaensis RA2 3: 21 reactions and 8 genes.
The model file names no subsystems; reactions are grouped by the subsystem or pathway that their identifiers have in BiGG, VMH, KEGG or MetaCyc, so a group may be only a fragment of its pathway.

- Acetaldehyde [extracellular space] ⇌ Acetaldehyde [cytosol]. Acetaldehyde reversible transport, spontaneous (no gene).
- L-Alanine [extracellular space] + H+ [extracellular space] ⇌ L-Alanine [cytosol] + H+ [cytosol]. L alanine reversible transport via proton symport, encoded by WP_039019858.1.
- L-Alanine [extracellular space] + Sodium [extracellular space] → L-Alanine [cytosol] + Sodium [cytosol]. Alanine-Sodium symporter, encoded by WP_039019858.1.
- D Arabinose [extracellular space] ⇌ D Arabinose [cytosol]. D arabinose reversible transport, no gene assigned.
- Benzoate [extracellular space] ⇌ Benzoate [cytosol]. Benzoate transport (diffusion), spontaneous (no gene).
- CO2 [extracellular space] ⇌ CO2 [cytosol]. CO2 transporter via diffusion, spontaneous (no gene).
- ATP [cytosol] + H2O [cytosol] + Deoxyribose [extracellular space] → ADP [cytosol] + H+ [cytosol] + Phosphate [cytosol] + Deoxyribose [cytosol]. Deoxyribose transport via ABC system, no gene assigned.
- Ethanolamine [extracellular space] ⇌ Ethanolamine [cytosol]. Ethanolamine transport via diffusion  extracellular, no gene assigned.
- Glycine [extracellular space] + H+ [extracellular space] ⇌ Glycine [cytosol] + H+ [cytosol]. Glycine reversible transport via proton symport, encoded by WP_039019858.1.
- H2O [extracellular space] ⇌ H2O [cytosol]. H2O transport via diffusion, encoded by WP_052245317.1 (can also be spontaneous).
- Hydrogen sulfide [extracellular space] ⇌ Hydrogen sulfide [cytosol]. H2St, spontaneous (no gene).
- H+ [extracellular space] + Potassium [extracellular space] → H+ [cytosol] + Potassium [cytosol]. Potassium reversible transport  via proton symport, encoded by WP_039020207.1.
- H+ [extracellular space] + Lactose [extracellular space] ⇌ H+ [cytosol] + Lactose [cytosol]. Lactose transport via proton symport, no gene assigned.
- 2 Phosphate [cytosol] + D-Mannose 6-phosphate [extracellular space] → D-Mannose 6-phosphate [cytosol] + 2 Phosphate [extracellular space]. Mannose-6-phosphate transport via phosphate antiport, no gene assigned.
- Ammonium [extracellular space] ⇌ Ammonium [cytosol]. Ammonia reversible transport, encoded by WP_052245326.1 (can also be spontaneous).
- O2 [extracellular space] ⇌ O2 [cytosol]. O2 transport  diffusion, spontaneous (no gene).
- H+ [extracellular space] + Phosphate [extracellular space] ⇌ H+ [cytosol] + Phosphate [cytosol]. Phosphate reversible transport via symport, encoded by WP_039019989.1.
- Pyridoxine [extracellular space] ⇌ Pyridoxine [cytosol]. Pyridoxine transport via diffusion, no gene assigned.
- 2 Sodium [extracellular space] + Sulfate [extracellular space] → 2 Sodium [cytosol] + Sulfate [cytosol]. SO4t4 2, encoded by WP_039018611.1.
- Spermidine [cytosol] + H+ [extracellular space] → H+ [cytosol] + Spermidine [extracellular space]. Spermidine transport out via proton antiport, encoded by WP_039017842.1.
- Uracil [extracellular space] ⇌ Uracil [cytosol]. Uracil transport via facilated diffusion, encoded by WP_039017764.1.

Genes: WP_039019858.1, WP_052245317.1, WP_039020207.1, WP_052245326.1, WP_039019989.1, WP_039018611.1, WP_039017842.1, WP_039017764.1

Subsystem: Transport, extracellular